Pathway: Biotin metabolism - Billgrantia diversa
KEGG pathway hamc00780
Organism: Billgrantia diversa (Prokaryotes > Bacteria > other Gammaproteobacteria > Billgrantia)
The steps and any description are KEGG's general ones. This genome's genes are matched to them by orthology.
Class: Metabolism > Metabolism of cofactors and vitamins

Biotin (vitamin H or vitamin B7) is the essential cofactor of biotin-dependent carboxylases, such as pyruvate carboxylase and acetyl-CoA carboxylase. Mammals cannot synthesize biotin, while in bacteria, fungi, and plants it is synthesized from pimelate thioester through different pathways. In E. coli and many organisms, pimelate thioester is derived from malonyl-ACP. The pathway starts with the methylation to malonyl-ACP methyl ester, followed by the fatty acid chain elongation cycle to form pimeloyl-ACP methyl ester, which is then demethylated to form pimeloyl-ACP. Pimeloyl-ACP is converted to biotin through the final four steps in the biotin bicyclic ring assembly, which are conserved among biotin-producing organisms. In B. subtilis, biotin is derived from pimeloyl-ACP formed by oxidative cleavage of long-chain acyl-ACPs. Some bacteria synthesize biotin from pimeloyl-CoA derived from pimelate. Biotin is covalently attached to biotin-dependent carboxylase by biotin protein ligase, also known as holocarboxylase synthase in mammals, to form an active holocarboxylase. After degradation of the biotinylated carboxylase into biocytin, it is further degraded by biotinidase to release free biotin, which is recycled in holocarboxylase synthesis. Biotin is catabolized by beta-oxidation of the valeric acid side chain or oxidation of sulfur in the heterocyclic ring.

Biotin biosynthesis, pimeloyl-ACP/CoA => biotin (module M00123, complete in this genome)
Step 1: Pimeloyl-[acyl-carrier protein] => 8-Amino-7-oxononanoate. Pimeloyl-[acyl-carrier protein] + L-Alanine <=> 8-Amino-7-oxononanoate + Acyl-carrier protein + CO2 (R10124, EC 2.3.1.47). Catalysed by 8-amino-7-oxononanoate synthase: bioF (HNO52_13140).
Step 2: New starting compound: Pimeloyl-CoA => 8-Amino-7-oxononanoate. Pimeloyl-CoA + L-Alanine <=> 8-Amino-7-oxononanoate + CoA + CO2 (R03210, EC 2.3.1.47). Catalysed by 8-amino-7-oxononanoate synthase: bioF.
Step 3: 8-Amino-7-oxononanoate => 7,8-Diaminononanoate. S-Adenosyl-L-methionine + 8-Amino-7-oxononanoate <=> S-Adenosyl-4-methylthio-2-oxobutanoate + 7,8-Diaminononanoate (R03231, EC 2.6.1.62). Catalysed by adenosylmethionine---8-amino-7-oxononanoate aminotransferase: bioA (HNO52_13165).
Step 4: 7,8-Diaminononanoate => Dethiobiotin. ATP + 7,8-Diaminononanoate + CO2 <=> ADP + Orthophosphate + Dethiobiotin (R03182, EC 6.3.3.3). Catalysed by dethiobiotin synthetase: bioD (HNO52_13155).
Step 5: Dethiobiotin => Biotin. Dethiobiotin + Sulfur donor + 2 S-Adenosyl-L-methionine + 2 e- + 2 H+ <=> Biotin + 2 L-Methionine + 2 5'-Deoxyadenosine (R01078, EC 2.8.1.6). Catalysed by biotin synthase: bioB (HNO52_13135).

Pimeloyl-ACP biosynthesis, BioC-BioH pathway, malonyl-ACP => pimeloyl-ACP (module M00572, partly present)
Step 1: Malonyl-[acyl-carrier protein] => Malonyl-[acp] methyl ester. S-Adenosyl-L-methionine + Malonyl-[acyl-carrier protein] <=> S-Adenosyl-L-homocysteine + Malonyl-[acp] methyl ester (R09543, EC 2.1.1.197). Catalysed by malonyl-CoA O-methyltransferase: HNO52_13150.
Step 2: Malonyl-[acp] methyl ester => 3-Ketoglutaryl-[acp] methyl ester. Malonyl-[acp] methyl ester + Malonyl-[acyl-carrier protein] <=> 3-Ketoglutaryl-[acp] methyl ester + CO2 + Acyl-carrier protein (R10115, EC 2.3.1.179, 2.3.1.41). Catalysed by 3-oxoacyl-[acyl-carrier-protein] synthase I: fabB (HNO52_18030); 3-oxoacyl-[acyl-carrier-protein] synthase II: fabF (HNO52_07825), fabF (HNO52_08595).
Step 3: 3-Ketoglutaryl-[acp] methyl ester => 3-Hydroxyglutaryl-[acp] methyl ester. 3-Ketoglutaryl-[acp] methyl ester + NADPH + H+ <=> 3-Hydroxyglutaryl-[acp] methyl ester + NADP+ (R10116, EC 1.1.1.100). Catalysed by 3-oxoacyl-[acyl-carrier protein] reductase: HNO52_03725, fabG (HNO52_07815), HNO52_08945, HNO52_11050.
Step 4: 3-Hydroxyglutaryl-[acp] methyl ester => Enoylglutaryl-[acp] methyl ester. 3-Hydroxyglutaryl-[acp] methyl ester <=> Enoylglutaryl-[acp] methyl ester + H2O (R10117, EC 4.2.1.59). Catalysed by 3-hydroxyacyl-[acyl-carrier-protein] dehydratase: fabZ (HNO52_02630).
Step 5: Enoylglutaryl-[acp] methyl ester => Glutaryl-[acp] methyl ester. Reaction R10118. No gene is listed for this step.
Step 6: Glutaryl-[acp] methyl ester => 3-Ketopimeloyl-[acp] methyl ester. Glutaryl-[acp] methyl ester + Malonyl-[acyl-carrier protein] <=> 3-Ketopimeloyl-[acp] methyl ester + CO2 + Acyl-carrier protein (R10119, EC 2.3.1.179, 2.3.1.41). Catalysed by 3-oxoacyl-[acyl-carrier-protein] synthase I: fabB; 3-oxoacyl-[acyl-carrier-protein] synthase II: fabF.
Step 7: 3-Ketopimeloyl-[acp] methyl ester => 3-Hydroxypimeloyl-[acp] methyl ester. 3-Ketopimeloyl-[acp] methyl ester + NADPH + H+ <=> 3-Hydroxypimeloyl-[acp] methyl ester + NADP+ (R10120, EC 1.1.1.100). Catalysed by 3-oxoacyl-[acyl-carrier protein] reductase: HNO52_03725, fabG, HNO52_08945, HNO52_11050.
Step 8: 3-Hydroxypimeloyl-[acp] methyl ester => Enoylpimeloyl-[acp] methyl ester. 3-Hydroxypimeloyl-[acp] methyl ester <=> Enoylpimeloyl-[acp] methyl ester + H2O (R10121, EC 4.2.1.59). Catalysed by 3-hydroxyacyl-[acyl-carrier-protein] dehydratase: fabZ.
Step 9: Enoylpimeloyl-[acp] methyl ester => Pimeloyl-[acyl-carrier protein] methyl ester. Reaction R10122. No gene is listed for this step.
Step 10: Pimeloyl-[acyl-carrier protein] methyl ester => Pimeloyl-[acyl-carrier protein]. Pimeloyl-[acyl-carrier protein] methyl ester + H2O <=> Pimeloyl-[acyl-carrier protein] + Methanol (R09725, EC 3.1.1.85). Catalysed by pimeloyl-[acyl-carrier protein] methyl ester esterase: HNO52_13145.

Further reactions
* 8-Amino-7-(carboxyamino)nonanoate => Dethiobiotin. 8-Amino-7-(carboxyamino)nonanoate + ATP <=> Dethiobiotin + ADP + Orthophosphate (R12934, EC 6.3.3.3). Catalysed by dethiobiotin synthetase: bioD.
* Biotin => Biotinyl-5'-AMP. ATP + Biotin <=> Diphosphate + Biotinyl-5'-AMP (R01074, EC 6.3.4.15). Catalysed by BirA family transcriptional regulator, biotin operon repressor / biotin---[acetyl-CoA-carboxylase] ligase: HNO52_18475.
* Biotinyl-5'-AMP => Holo-[carboxylase]. Biotinyl-5'-AMP + Apo-[carboxylase] <=> AMP + Holo-[carboxylase] (R05145, EC 6.3.4.15). Catalysed by BirA family transcriptional regulator, biotin operon repressor / biotin---[acetyl-CoA-carboxylase] ligase: HNO52_18475.

Modules complete in this genome
* Biotin biosynthesis, pimeloyl-ACP/CoA => biotin (M00123)
